Organism: Sus scrofa

Receptors in cell-cell communication lists:
ACKR1: listed by ConnectomeDB2025; inferred from the human pair; PMID 13679391, 15358176
CXCR2: listed by ConnectomeDB2025; inferred from the human pair; PMID 9692902, 8702798, 10593335, 17197447

Ligand: AMCF-II